Coenzyme metabolism > FMN/FAD biosynthesis > FAD pyrophosphatase
Helianthus annuus, MapMan bin assignment (PLAZA 5.0)

Identifier: 7.10.12
Parent bin: Coenzyme metabolism > FMN/FAD biosynthesis

Genes assigned to this bin (2):
- HanXRQChr01g0009761
- HanXRQChr13g0390481
